Pyridoxine 5'-phosphate biosynthesis in Streptomonospora litoralis

Class: Cofactor biosynthesis. Proteins placed by automatic annotation (unreviewed entries).

Sub-pathway: pyridoxine 5'-phosphate from D-erythrose 4-phosphate
Step 3 of 5: phosphoserine transaminase (EC 2.6.1.52). Genes: serC (EKD16_02345, A0A4P6PW14)
  4-(phosphooxy)-L-threonine + 2-oxoglutarate = (R)-3-hydroxy-2-oxo-4-phosphooxybutanoate + L-glutamate [RHEA:16573]
  O-phospho-L-serine + 2-oxoglutarate = 3-phosphooxypyruvate + L-glutamate [RHEA:14329]
